Thiamine diphosphate biosynthesis in Piptocephalis cylindrospora

Class: Cofactor biosynthesis. Proteins placed by automatic annotation (unreviewed entries).

Other members. Genes: BJ684DRAFT_5380 (A0A4P9Y584)
